EMBL GEMs Nitratireductor basaltis RR3 28: Vitamins and Cofactor Biosynthesis
Organism: Nitratireductor basaltis RR3 28
4 reactions and 4 genes.
The model file names no subsystems; reactions are grouped by the subsystem or pathway that their identifiers have in BiGG, VMH, KEGG or MetaCyc, so a group may be only a fragment of its pathway.

1. Acyl Carrier Protein Synthase, EC 3.6.1.-
   CoA + H2O -> 2 H+ + Pantetheine 4'-phosphate + Adenosine 3',5'-bisphosphate  (cytosol)
   Genes: WP_083649670.1

2. Phosphopantothenate-cysteine ligase, EC 6.3.2.5
   D-4'-Phosphopantothenate + CTP + L-Cysteine -> N-((R)-4-Phosphopantothenoyl)-L-cysteine + CDP + H+ + Phosphate  (cytosol)
   Genes: WP_075997788.1

3. Oxygen Independent coproporphyrinogen-III oxidase
   2 S-Adenosyl-L-methionine + Coproporphyrinogen III + 2 NADPH + 2 Ferredoxin (oxidized form 4:2) -> 2 CO2 + 2 5'-Deoxyadenosine + 2 H+ + 2 L-Methionine + 2 NADP+ + Protoporphyrinogen IX + 2 Ferredoxin (reduced form 4:2)  (cytosol)
   Genes: WP_075995356.1

4. 2C-methyl-D-erythritol 2,4 cyclodiphosphate dehydratase
   2-C-methyl-D-erythritol 2,4-cyclodiphosphate + H+ + Ferredoxin (reduced form 4:2) -> 1-hydroxy-2-methyl-2-(E)-butenyl 4-diphosphate + H2O + Ferredoxin (oxidized form 4:2)  (cytosol)
   Genes: WP_075997602.1

Genes: WP_083649670.1, WP_075995356.1, WP_075997602.1, WP_075997788.1